Pathway: Amyotrophic lateral sclerosis - Oryctolagus cuniculus (rabbit) (part 2 of 2)
KEGG pathway ocu05014
Organism: Oryctolagus cuniculus (rabbit) (Eukaryotes > Animals > Mammals > Lagomorpha)
The steps and any description are KEGG's general ones. This genome's genes are matched to them by orthology.

Genes:
* PSMB2 (100348523): proteasome subunit beta 2 [K02734; EC 3.4.25.1]
* NDUFA5 (100348563): NADH:ubiquinone oxidoreductase subunit A5 [K03949]
* 100348667: heterogeneous nuclear ribonucleoprotein A3-like [K12741]
* 100348984: cytochrome c oxidase subunit 7b [K02271]
* 100349090: nuclear envelope pore membrane protein POM 121C-like [K14316]
* TUBA3E (100349209): tubulin alpha-3 chain [K07374]
* NUP107 (100349229): nucleoporin 107 [K14301]
* NDUFA6 (100349288): NADH:ubiquinone oxidoreductase subunit A6 [K03950]
* SEC13 (100349294): SEC13 homolog, nuclear pore and COPII coat complex component [K14004]
* NDUFAB1 (100349320): NADH:ubiquinone oxidoreductase subunit AB1 [K03955]
* TOMM40L (100349412): mitochondrial import receptor subunit TOM40 [K11518]
* PSMB7 (100349446): proteasome subunit beta type-7 [K02739; EC 3.4.25.1]
* MAP1LC3B (100349465): microtubule associated protein 1 light chain 3 beta [K10435]
* 100349506: LOW QUALITY PROTEIN: voltage-dependent anion-selective channel protein 1-like [K05862]
* MAP1LC3C (100349519): microtubule associated protein 1 light chain 3 gamma [K10435]
* AMBRA1 (100349558): activating molecule in BECN1-regulated autophagy protein 1 isoform X1 [K17985]
* DCTN5 (100349573): dynactin 5 [K10427]
* DNAI1 (100349624): dynein axonemal intermediate chain 1 isoform X1 [K10409]
* NDUFA11 (100349642): NADH:ubiquinone oxidoreductase subunit A11 [K03956]
* PSMC5 (100349785): proteasome 26S subunit, ATPase 5 [K03066]
* TUBB2A (100349792): tubulin beta-2A chain [K07375]
* TNFRSF1B (100349872): TNF receptor superfamily member 1B [K05141]
* 100350027: tubulin alpha-3 chain [K07374]
* TUBB2B (100350045): tubulin beta-2B chain [K07375]
* 100350046: tubulin alpha-3 chain [K07374]
* SLC1A2 (100350064): solute carrier family 1 (glial high affinity glutamate transporter), member 2 [K05613]
* CHCHD10 (100350144): coiled-coil-helix-coiled-coil-helix domain-containing protein 10 [K22759]
* PFN1 (100350198): profilin 1 [K05759]
* ATG13 (100350226): autophagy-related protein 13 isoform X6 [K08331]
* ATG101 (100350240): autophagy-related protein 101 [K19730]
* TUBB6 (100350252): tubulin beta 6 class V [K07375]
* FIG4 (100350412): FIG4 phosphoinositide 5-phosphatase [K22913; EC 3.1.3.-]
* 100350526: ATP synthase-coupling factor 6 [K02131]
* ATP5PF (100350580): ATP synthase, H+ transporting, mitochondrial Fo complex subunit F6 [K02131]
* PSMC1 (100350591): proteasome 26S subunit, ATPase 1 [K03062]
* MAPK12 (100350614): mitogen-activated protein kinase 12 [K04441; EC 2.7.11.24]
* PINK1 (100350666): serine/threonine-protein kinase PINK1, mitochondrial [K05688; EC 2.7.11.1]
* NDUFB2 (100350704): NADH:ubiquinone oxidoreductase subunit B2 [K03958]
* VAPB (100350714): vesicle-associated membrane protein-associated protein B/C [K10707]
* UQCRFS1 (100350787): cytochrome b-c1 complex subunit Rieske [K00411; EC 7.1.1.8]
* WDR41 (100350795): WD repeat-containing protein 41 [K23610]
* ULK1 (100350803): unc-51 like autophagy activating kinase 1 [K21357; EC 2.7.11.1]
* NRBF2 (100350840): nuclear receptor-binding factor 2 isoform X1 [K21246]
* 100350916: 26S proteasome regulatory subunit T6 [K03066]
* RAB5A (100350923): RAB5A, member RAS oncogene family [K07887]
* 100350967: tubulin alpha-3 chain [K07374]
* 100351037: cytochrome c-like [K08738]
* 100351044: heterogeneous nuclear ribonucleoprotein A1-like [K12741]
* NDUFA2 (100351141): NADH:ubiquinone oxidoreductase subunit A2 [K03946]
* GLE1 (100351460): GLE1, RNA export mediator [K18723]
* ATP5MC3 (100351492): ATP synthase, H+ transporting, mitochondrial Fo complex subunit C3 (subunit 9) [K02128]
* DNAH2 (100351600): dynein axonemal heavy chain 2 isoform X1 [K10408]
* DNAH14 (100351682): dynein axonemal heavy chain 14 isoform X1 [K10408]
* DNAH3 (100351741): dynein axonemal heavy chain 3 isoform X1 [K10408]
* PSMB3 (100351783): proteasome subunit beta 3 [K02735; EC 3.4.25.1]
* UBQLN1 (100351795): ubiquilin 1 [K04523]
* ATP5MC2 (100351820): ATP synthase, H+ transporting, mitochondrial Fo complex subunit C2 (subunit 9) [K02128]
* ATP5PB (100351840): ATP synthase, H+ transporting, mitochondrial Fo complex subunit B1 [K02127]
* RB1CC1 (100351898): RB1-inducible coiled-coil protein 1 isoform X1 [K17589]
* NXT1 (100351903): nuclear transport factor 2 like export factor 1 [K14285]
* NDUFS2 (100352168): NADH:ubiquinone oxidoreductase core subunit S2 [K03935; EC 7.1.1.2]
* NDUFA9 (100352330): NADH:ubiquinone oxidoreductase subunit A9 [K03953]
* BECN1 (100352353): beclin 1 [K08334]
* FUS (100352362): FUS RNA binding protein [K13098]
* 100352363: cytochrome c oxidase subunit 6C [K02268]
* HNRNPA3 (100352496): heterogeneous nuclear ribonucleoprotein A3 [K12741]
* PSMA1 (100352563): proteasome subunit alpha 1 [K02725; EC 3.4.25.1]
* NUP54 (100352600): nucleoporin 54 [K14308]
* POM121L2 (100352619): POM121 transmembrane nucleoporin like 2 [K14316]
* KIF5B (100352693): kinesin-1 heavy chain isoform X1 [K10396; EC 5.6.1.3]
* NDUFA7 (100352718): NADH:ubiquinone oxidoreductase subunit A7 [K03951]
* PSMC2 (100352836): proteasome 26S subunit, ATPase 2 [K03061]
* WIPI2 (100352881): WD repeat domain phosphoinositide-interacting protein 2 isoform X1 [K17908]
* NEFL (100353082): neurofilament light polypeptide [K04572]
* ULK2 (100353118): unc-51 like autophagy activating kinase 2 [K08269; EC 2.7.11.1]
* OPTN (100353196): optineurin isoform X1 [K19946]
* GRIN2B (100353266): glutamate ionotropic receptor NMDA type subunit 2B [K05210]
* 100353281: heterogeneous nuclear ribonucleoproteins A2/B1 [K13158]
* ATP5F1C (100353292): ATP synthase, H+ transporting, mitochondrial F1 complex, gamma polypeptide 1 [K02136]
* 100353320: cytochrome c oxidase subunit 7B [K02271]
* TUBAL3 (100353478): tubulin alpha like 3 [K07374]
* ATP5F1B (100353514): ATP synthase, H+ transporting, mitochondrial F1 complex, beta polypeptide [K02133; EC 7.1.2.2]
* ATXN2 (100353562): ataxin-2 [K23625]
* PSMD8 (100353595): proteasome 26S subunit, non-ATPase 8 [K03031]
* 100353673: cytochrome c [K08738]
* DNAH12 (100353849): dynein axonemal heavy chain 12 [K10408]
* KLC4 (100353930): kinesin light chain [K10407]
* PSMC6 (100353955): proteasome 26S subunit, ATPase 6 [K03064]
* PSMC3 (100354000): proteasome 26S subunit, ATPase 3 [K03065]
* 100354074: F-type H+-transporting ATPase subunit b [K02127]
* NUP37 (100354175): nucleoporin 37 [K14302]
* 100354254: cytochrome c oxidase subunit 8B [K02273]
* ANG (100354306): angiogenin [K16631; EC 3.1.27.-]
* TUBA4A (100354352): tubulin alpha 4a [K07374]
* NDC1 (100354365): NDC1 transmembrane nucleoporin [K14315]
* 100354468: cytochrome c-like [K08738]
* CCS (100354501): copper chaperone for superoxide dismutase [K04569]
* NDUFB3 (100354603): NADH:ubiquinone oxidoreductase subunit B3 [K03959]
* PSMD11 (100354630): proteasome 26S subunit, non-ATPase 11 [K03036]
* BECN2 (100354712): beclin 2 [K08334]
* 100354724: cytochrome c-like [K08738]
* KLC1 (100354735): kinesin light chain [K10407]
* EIF2AK3 (100354847): eukaryotic translation initiation factor 2 alpha kinase 3 [K08860; EC 2.7.11.1]
* HDAC6 (100354982): histone deacetylase 6 isoform X2 [K11407; EC 3.5.1.98]
* GPX2 (100355002): glutathione peroxidase 2 [K00432; EC 1.11.1.9]
* DERL1 (100355027): derlin 1 [K11519]
* 100355084: cytochrome c [K08738]
* 100355217: proteasome subunit alpha type-2-like [K02726; EC 3.4.25.1]
* MAP2K6 (100355230): mitogen-activated protein kinase kinase 6 [K04433; EC 2.7.12.2]
* TUBA8 (100355248): tubulin alpha 8 [K07374]
* PSMD13 (100355264): proteasome 26S subunit, non-ATPase 13 [K03039]
* PSMA2 (100355295): proteasome subunit alpha 2 [K02726; EC 3.4.25.1]
* NDUFS3 (100355349): NADH:ubiquinone oxidoreductase core subunit S3 [K03936; EC 7.1.1.2]
* GPX7 (100355382): glutathione peroxidase 7 [K00432; EC 1.11.1.9]
* 100355422: cytochrome c oxidase subunit 6B1-like [K02267]
* NUP62 (100355435): nucleoporin 62 [K14306]
* NDUFA12 (100355529): NADH:ubiquinone oxidoreductase subunit A12 [K11352]
* BAX (100355675): BCL2 associated X, apoptosis regulator [K02159]
* 100355680: 26S proteasome regulatory subunit T2 [K03062]
* NUP214 (100355984): nucleoporin 214 [K14317]
* BID (100355991): BH3 interacting domain death agonist [K04726]
* 100356070: profilin-1-like [K05759]
* MTOR (100356164): mechanistic target of rapamycin [K07203; EC 2.7.11.1]
* NUP210 (100356186): nucleoporin 210 [K14314]
* PPP3CC (100356245): protein phosphatase 3 catalytic subunit gamma [K04348; EC 3.1.3.16]
* 100356308: ubiquinol-cytochrome c reductase core subunit 2 [K00415]
* GRIN2C (100356338): glutamate ionotropic receptor NMDA type subunit 2C [K05211]
* PIK3C3 (100356448): phosphatidylinositol 3-kinase catalytic subunit type 3 [K00914; EC 2.7.1.137]
* 100356512: heterogeneous nuclear ribonucleoprotein A1/A3 [K12741]
* ATP5F1A (100356563): ATP synthase, H+ transporting, mitochondrial F1 complex, alpha subunit 1, cardiac muscle [K02132]
* COXFA4L2 (100356593): NDUFA4, mitochondrial complex associated like 2 [K03948]
* COX7A1 (100356756): cytochrome c oxidase subunit 7A1 [K02270]
* 100356786: cytochrome c oxidase subunit 7b [K02271]
* SEH1L (100356812): SEH1 like nucleoporin [K14299]
* PSMA6 (100356829): proteasome subunit alpha 6 [K02730; EC 3.4.25.1]
* GRIA2 (100357153): glutamate ionotropic receptor AMPA type subunit 2 [K05198]
* SPG11 (100357157): spatacsin [K19026]
* PSMD3 (100357166): proteasome 26S subunit, non-ATPase 3 [K03033]
* NUP62CL (100357169): nucleoporin 62 C-terminal like [K14306]
* NEFH (100357177): neurofilament heavy polypeptide [K04574]
* 100357329: cytochrome c [K08738]
* ERN1 (100357346): endoplasmic reticulum to nucleus signaling 1 [K08852; EC 2.7.11.1, 3.1.26.-]
* PFN3 (100357380): profilin 3 [K05759]
* NCBP1 (100357449): nuclear cap binding protein subunit 1 [K12882]
* 100357567: tubulin alpha-1C chain [K07374]
* 100357660: cytochrome c oxidase subunit 7B [K02271]
* PRPH (100357822): peripherin [K07607]
* 100357840: cytochrome c-like [K08738]
* ATG14 (100357931): beclin 1-associated autophagy-related key regulator [K17889]
* 100357982: uncharacterized LOC100357982 [K09027]
* UQCR10 (100358208): cytochrome b-c1 complex subunit 9 [K00419]
* COX7A2L (100358239): cytochrome c oxidase subunit 7A-related protein [K02270]
* DNALI1 (100358390): axonemal dynein light intermediate polypeptide 1 [K10410]
* ATF6 (100358536): activating transcription factor 6 [K09054]
* PFN2 (100358541): profilin 2 [K05759]
* SETX (100358562): probable helicase senataxin isoform X1 [K10706; EC 5.6.2.5, 5.6.2.3]
* BAD (100358587): BCL2 associated agonist of cell death [K02158]
* NDUFV2 (100358684): NADH:ubiquinone oxidoreductase core subunit V2 [K03943; EC 7.1.1.2]
* TUBB (100358689): tubulin beta class I [K07375]
* TBK1 (100358771): TANK binding kinase 1 [K05410; EC 2.7.11.10]
* DNAH9 (100358903): dynein axonemal heavy chain 9 [K10408]
* 100358947: heterogeneous nuclear ribonucleoprotein A1-like [K12741]
* RAE1 (100359017): ribonucleic acid export 1 [K14298]
* DNAL4 (100359030): dynein axonemal light chain 4 [K10412]
* NUP50 (100359099): nucleoporin 50 [K14295]
* 100359118: heterogeneous nuclear ribonucleoprotein A1-like [K12741]
* 100359144: ATP synthase F(0) complex subunit B1 [K02127]
* NRG4 (103345133): neuregulin 4 [K05458]
* RAB8A (103345363): RAB8A, member RAS oncogene family [K07901]
* NOC4L (103345620): nucleolar complex protein 4 homolog isoform X1 [K11407; EC 3.5.1.98]
* MAPK11 (103346035): mitogen-activated protein kinase 11 [K04441; EC 2.7.11.24]
* ATG2A (103346157): autophagy-related protein 2 homolog A isoform X1 [K17906]
* GRIN2D (103346363): LOW QUALITY PROTEIN: glutamate receptor ionotropic, NMDA 2D [K05212]
* NDUFA13 (103346555): NADH:ubiquinone oxidoreductase subunit A13 [K11353]
* DNAH17 (103346589): dynein axonemal heavy chain 17 [K10408]
* DNAH10 (103346609): dynein axonemal heavy chain 10 [K10408]
* NDUFV3 (103346740): NADH dehydrogenase [ubiquinone] flavoprotein 3, mitochondrial [K03944]
* PSMA7 (103347262): proteasome subunit alpha type-7 [K02731; EC 3.4.25.1]
* SRSF7 (103347700): serine and arginine rich splicing factor 7 [K12896]
* 103347723: cytochrome c-like [K08738]
* APAF1 (103348383): apoptotic protease-activating factor [K02084]
* PSMD1 (103348902): proteasome 26S subunit, non-ATPase 1 [K03032]
* NDUFB1 (103348994): NADH:ubiquinone oxidoreductase subunit B1 [K03957]
* BCL2 (103349397): BCL2, apoptosis regulator [K02161]
* 103349485: cytochrome b-c1 complex subunit 10 [K00420]
* COX7A2 (103349801): cytochrome c oxidase subunit 7A2 [K02270]
* SDHC (103350026): succinate dehydrogenase complex subunit [K00236]
* 103350080: mRNA export factor [K14298]
* 103350677: caspase-12 [K04741; EC 3.4.22.-]
* NDUFC1 (103350693): NADH:ubiquinone oxidoreductase subunit C1 [K03967]
* 103351963: nuclear RNA export factor 2 [K14284]
* SDHD (108175360): succinate dehydrogenase complex subunit [K00237]
* 108175381: heterogeneous nuclear ribonucleoprotein A1/A3 [K12741]
* 108175419: NADH dehydrogenase (ubiquinone) 1 alpha subcomplex subunit 4 [K03948]
* 108175479: cytochrome c oxidase subunit 7C [K02272]
* ATP5F1E (108175623): ATP synthase, H+ transporting, mitochondrial F1 complex, epsilon subunit [K02135]
* 108175836: cytochrome c [K08738]
* 108176558: pro-neuregulin-4 [K05458]
* 108176887: cytochrome c oxidase subunit 6C [K02268]
* 108176933: 26S proteasome complex subunit SEM1-like [K10881]
* 108177067: NADH dehydrogenase (ubiquinone) 1 alpha subcomplex subunit 1 [K03945]
* DNAH5 (108177248): dynein axonemal heavy chain 5 [K10408]
* COX7C (108177262): cytochrome c oxidase subunit 7C [K02272]
* 108177422: cytochrome c-like [K08738]
* 108177708: cytochrome c oxidase subunit 7c [K02272]
* 108178067: cytochrome c oxidase subunit 7c [K02272]
* 108178368: 26S proteasome complex subunit DSS1 [K10881]
* 108178730: cytochrome c-like [K08738]
* NRG3 (108178908): neuregulin 3 [K05457]
* 127483320: cytochrome c [K08738]
* 127484381: cytochrome c oxidase subunit 7a [K02270]
* 127484606: cytochrome c oxidase subunit 7a [K02270]
* 127484881: NADH dehydrogenase (ubiquinone) 1 beta subcomplex subunit 1 [K03957]
* 127485438: nuclear pore complex protein Nup88 [K14318]
* TOMM40 (127485451): mitochondrial import receptor subunit TOM40 [K11518]
* UQCR11 (127485529): ubiquinol-cytochrome c reductase subunit 10 [K00420]
* 127485802: heterogeneous nuclear ribonucleoprotein A1/A3 [K12741]
* NDUFV1 (127486372): NADH dehydrogenase [ubiquinone] flavoprotein 1, mitochondrial [K03942; EC 7.1.1.2]
* NDUFB10 (127486401): NADH dehydrogenase (ubiquinone) 1 beta subcomplex subunit 10 [K03966]
* NDUFB9 (127486440): NADH dehydrogenase (ubiquinone) 1 beta subcomplex subunit 9 [K03965]
* NDUFS8 (127486867): NADH dehydrogenase [ubiquinone] iron-sulfur protein 8, mitochondrial isoform X1 [K03941; EC 7.1.1.2]
* GRIN1 (127486893): glutamate receptor ionotropic, NMDA 1 isoform X1 [K05208]
* CYC1 (127486945): ubiquinol-cytochrome c reductase cytochrome c1 subunit [K00413]
* 127487016: proteasome subunit alpha type-6-like [K02730; EC 3.4.25.1]
* 127487406: ATP synthase subunit beta, mitochondrial [K02133; EC 7.1.2.2]
* NDUFB7 (127488114): NADH dehydrogenase (ubiquinone) 1 beta subcomplex subunit 7 [K03963]
* 127488641: heterogeneous nuclear ribonucleoprotein A1/A3 [K12741]
* TUBB4B (127488679): tubulin beta [K07375]
* ATP5F1D (127489209): F-type H+-transporting ATPase subunit delta [K02134]
* 127489662: heterogeneous nuclear ribonucleoprotein A1/A3 [K12741]
* KLC2 (127489739): kinesin light chain [K10407]
* 127490113: nuclear pore complex protein Nup160 [K14303]
* 127490235: NADH dehydrogenase (ubiquinone) Fe-S protein 6 [K03939]
* ADRM1 (127490241): 26S proteasome regulatory subunit N13 [K06691]
* MAP1LC3A (127491124): microtubule-associated proteins 1A/1B light chain 3A [K10435]
* 127492394: cytochrome c oxidase subunit 7a [K02270]
* ND3 (808221): NADH dehydrogenase subunit 3 [K03880; EC 7.1.1.2]
* ND4L (808222): NADH dehydrogenase subunit 4L [K03882; EC 7.1.1.2]
* ND6 (808223): NADH dehydrogenase subunit 6 [K03884; EC 7.1.1.2]
* ND5 (808224): NADH dehydrogenase subunit 5 [K03883; EC 7.1.1.2]
* ND4 (808225): NADH dehydrogenase subunit 4 [K03881; EC 7.1.1.2]
* ND1 (808226): NADH dehydrogenase subunit 1 [K03878; EC 7.1.1.2]
* CYTB (808227): cytochrome b [K00412]
* ATP8 (808228): ATP synthase F0 subunit 8 [K02125]
* COX3 (808229): cytochrome c oxidase subunit III [K02262]
* ND2 (808230): NADH dehydrogenase subunit 2 [K03879; EC 7.1.1.2]
* COX1 (808231): cytochrome c oxidase subunit I [K02256; EC 7.1.1.9]
* ATP6 (808232): ATP synthase F0 subunit 6 [K02126]
* COX2 (808233): cytochrome c oxidase subunit II [K02261]

Compounds on the reference map, across all species:
H2O; ADP; L-Glutamate; Hydrogen peroxide; DNA; RNA; L-Arginine; Copper; Calcium cation; Nitric oxide; Superoxide; 1-Phosphatidyl-1D-myo-inositol 3-phosphate; Hydroxyl radical; Peroxynitrite

Diseases:
* Amyotrophic lateral sclerosis (ALS) (H00058)

Related pathways:
* Oxidative phosphorylation; Nucleocytoplasmic transport; Proteasome; MAPK signaling pathway; ErbB signaling pathway; Calcium signaling pathway; p53 signaling pathway; Mitophagy - animal; Autophagy - animal; Protein processing in endoplasmic reticulum; Apoptosis; Glutamatergic synapse; Regulation of actin cytoskeleton

References:
* Brown RH and Al-Chalabi A. Amyotrophic Lateral Sclerosis. N Engl J Med 377:162-172 (2017) doi:10.1056/NEJMra1603471
* Webster CP et al. Protein Homeostasis in Amyotrophic Lateral Sclerosis: Therapeutic Opportunities? Front Mol Neurosci 10:123 (2017) doi:10.3389/fnmol.2017.00123
* Valko K and Ciesla L. Amyotrophic lateral sclerosis. Prog Med Chem 58:63-117 (2019) doi:10.1016/bs.pmch.2018.12.001
* Mathis S et al. Genetics of amyotrophic lateral sclerosis: A review. J Neurol Sci 399:217-226 (2019) doi:10.1016/j.jns.2019.02.030
* Turner MR et al. Controversies and priorities in amyotrophic lateral sclerosis. Lancet Neurol 12:310-22 (2013) doi:10.1016/S1474-4422(13)70036-X
* Pasinelli P and Brown RH. Molecular biology of amyotrophic lateral sclerosis: insights from genetics. Nat Rev Neurosci 7:710-23 (2006) doi:10.1038/nrn1971
* Goodall EF and Morrison KE. Amyotrophic lateral sclerosis (motor neuron disease): proposed mechanisms and pathways to treatment. Expert Rev Mol Med 8:1-22 (2006) doi:10.1017/S1462399406010854
* Smith EF et al. The role of mitochondria in amyotrophic lateral sclerosis. Neurosci Lett 710:132933 (2019) doi:10.1016/j.neulet.2017.06.052
* Kodavati M et al. Altered Mitochondrial Dynamics in Motor Neuron Disease: An Emerging Perspective. Cells 9:E1065 (2020) doi:10.3390/cells9041065
* Hervias I et al. Mitochondrial dysfunction and amyotrophic lateral sclerosis. Muscle Nerve 33:598-608 (2006) doi:10.1002/mus.20489
* Bacman SR et al. Mitochondrial involvement in amyotrophic lateral sclerosis: trigger or target? Mol Neurobiol 33:113-31 (2006) doi:10.1385/MN:33:2:113
* Lin MT and Beal MF. Mitochondrial dysfunction and oxidative stress in neurodegenerative diseases. Nature 443:787-95 (2006) doi:10.1038/nature05292
* Bendotti C et al. Inter- and intracellular signaling in amyotrophic lateral sclerosis: role of p38 mitogen-activated protein kinase. Neurodegener Dis 2:128-34 (2005) doi:10.1159/000089617
* Simpson EP et al. Oxidative Stress: a common denominator in the pathogenesis of amyotrophic lateral sclerosis. Curr Opin Rheumatol 15:730-6 (2003) doi:10.1097/00002281-200311000-00008
* Bendotti C and Carri MT. Lessons from models of SOD1-linked familial ALS. Trends Mol Med 10:393-400 (2004) doi:10.1016/j.molmed.2004.06.009
* Robertson J et al. Pathways to motor neuron degeneration in transgenic mouse models. Biochimie 84:1151-60 (2002) doi:10.1016/S0300-9084(02)00025-1
* Eve DJ et al. Transcription factor p53 in degenerating spinal cords. Brain Res 1150:174-81 (2007) doi:10.1016/j.brainres.2007.02.088
* Bahar E et al. ER Stress-Mediated Signaling: Action Potential and Ca(2+) as Key Players. Int J Mol Sci 17:E1558 (2016) doi:10.3390/ijms17091558
* Bezprozvanny I. Calcium signaling and neurodegenerative diseases. Trends Mol Med 15:89-100 (2009) doi:10.1016/j.molmed.2009.01.001
* von Lewinski F and Keller BU. Ca2+, mitochondria and selective motoneuron vulnerability: implications for ALS. Trends Neurosci 28:494-500 (2005) doi:10.1016/j.tins.2005.07.001
* Julien JP. Amyotrophic lateral sclerosis. unfolding the toxicity of the misfolded. Cell 104:581-91 (2001) doi:10.1016/S0092-8674(01)00244-6
* Hand CK and Rouleau GA. Familial amyotrophic lateral sclerosis. Muscle Nerve 25:135-59 (2002) doi:10.1002/mus.10000
* Barber SC et al. Oxidative stress in ALS: a mechanism of neurodegeneration and a therapeutic target. Biochim Biophys Acta 1762:1051-67 (2006) doi:10.1016/j.bbadis.2006.03.008
* Prasad A et al. Molecular Mechanisms of TDP-43 Misfolding and Pathology in Amyotrophic Lateral Sclerosis. Front Mol Neurosci 12:25 (2019) doi:10.3389/fnmol.2019.00025
* Nguyen DKH et al. Autophagy as a common pathway in amyotrophic lateral sclerosis. Neurosci Lett 697:34-48 (2019) doi:10.1016/j.neulet.2018.04.006
* Lee JK et al. Role of autophagy in the pathogenesis of amyotrophic lateral sclerosis. Biochim Biophys Acta 1852:2517-24 (2015) doi:10.1016/j.bbadis.2015.08.005
* Oakes JA et al. TBK1: a new player in ALS linking autophagy and neuroinflammation. Mol Brain 10:5 (2017) doi:10.1186/s13041-017-0287-x
* Ramesh N and Pandey UB. Autophagy Dysregulation in ALS: When Protein Aggregates Get Out of Hand. Front Mol Neurosci 10:263 (2017) doi:10.3389/fnmol.2017.00263
* Kunita R et al. The Rab5 activator ALS2/alsin acts as a novel Rac1 effector through Rac1-activated endocytosis. J Biol Chem 282:16599-611 (2007) doi:10.1074/jbc.M610682200
* Hadano S et al. Molecular and cellular function of ALS2/alsin: implication of membrane dynamics in neuronal development and degeneration. Neurochem Int 51:74-84 (2007) doi:10.1016/j.neuint.2007.04.010
* Ruffoli R et al. Ultrastructural studies of ALS mitochondria connect altered function and permeability with defects of mitophagy and mitochondriogenesis. Front Cell Neurosci 9:341 (2015) doi:10.3389/fncel.2015.00341
* Menzies FM et al. Compromised autophagy and neurodegenerative diseases. Nat Rev Neurosci 16:345-57 (2015) doi:10.1038/nrn3961
* Casterton RL et al. Pathomechanism Heterogeneity in the Amyotrophic Lateral Sclerosis and Frontotemporal Dementia Disease Spectrum: Providing Focus Through the Lens of Autophagy. J Mol Biol 432:2692-2713 (2020) doi:10.1016/j.jmb.2020.02.018
* Lin G et al. Amyotrophic Lateral Sclerosis Pathogenesis Converges on Defects in Protein Homeostasis Associated with TDP-43 Mislocalization and Proteasome-Mediated Degradation Overload. Curr Top Dev Biol 121:111-171 (2017) doi:10.1016/bs.ctdb.2016.07.004
* Hetz C and Mollereau B. Disturbance of endoplasmic reticulum proteostasis in neurodegenerative diseases. Nat Rev Neurosci 15:233-49 (2014) doi:10.1038/nrn3689
* Xiang C et al. The role of endoplasmic reticulum stress in neurodegenerative disease. Apoptosis 22:1-26 (2017) doi:10.1007/s10495-016-1296-4
* Hughes D and Mallucci GR. The unfolded protein response in neurodegenerative disorders - therapeutic modulation of the PERK pathway. FEBS J 286:342-355 (2019) doi:10.1111/febs.14422
* Doyle KM et al. Unfolded proteins and endoplasmic reticulum stress in neurodegenerative disorders. J Cell Mol Med 15:2025-39 (2011) doi:10.1111/j.1582-4934.2011.01374.x
* Turner BJ and Atkin JD. ER stress and UPR in familial amyotrophic lateral sclerosis. Curr Mol Med 6:79-86 (2006) doi:10.2174/156652406775574550
* Nishitoh H et al. ALS-linked mutant SOD1 induces ER stress- and ASK1-dependent motor neuron death by targeting Derlin-1. Genes Dev 22:1451-64 (2008) doi:10.1101/gad.1640108
* Walker AK and Atkin JD. Stress signaling from the endoplasmic reticulum: A central player in the pathogenesis of amyotrophic lateral sclerosis. IUBMB Life 63:754-63 (2011) doi:10.1002/iub.520
* Renaud L et al. Key role of UBQLN2 in pathogenesis of amyotrophic lateral sclerosis and frontotemporal dementia. Acta Neuropathol Commun 7:103 (2019) doi:10.1186/s40478-019-0758-7
* Nguyen HP et al. ALS Genes in the Genomic Era and their Implications for FTD. Trends Genet 34:404-423 (2018) doi:10.1016/j.tig.2018.03.001
* Atkin G and Paulson H. Ubiquitin pathways in neurodegenerative disease. Front Mol Neurosci 7:63 (2014) doi:10.3389/fnmol.2014.00063
* Kim JM et al. Impaired Cu-Zn Superoxide Dismutase (SOD1) and Calcineurin (Cn) Interaction in ALS: A Presumed Consequence for TDP-43 and Zinc Aggregation in Tg SOD1(G93A) Rodent Spinal Cord Tissue. Neurochem Res 44:228-233 (2019) doi:10.1007/s11064-017-2461-z
* Benarroch EE. Sigma-1 receptor and amyotrophic lateral sclerosis. Neurology 91:743-747 (2018) doi:10.1212/WNL.0000000000006347
* Millecamps S and Julien JP. Axonal transport deficits and neurodegenerative diseases. Nat Rev Neurosci 14:161-76 (2013) doi:10.1038/nrn3380
